Novobiocin biosynthesis - Raphidiopsis curvata
KEGG pathway rcs00401
Organism: Raphidiopsis curvata (Prokaryotes > Bacteria > Cyanobacteriota > Raphidiopsis)
Derived from the reference map by orthology, which does not show that the pathway is active here.
Class: Metabolism > Biosynthesis of other secondary metabolites

Reactions
* L-Tyrosine <=> 3-(4-Hydroxyphenyl)pyruvate. L-Tyrosine + 2-Oxoglutarate <=> 3-(4-Hydroxyphenyl)pyruvate + L-Glutamate (R00734, EC 2.6.1.1, 2.6.1.9). Catalysed by aspartate aminotransferase: NIES932_08180; histidinol-phosphate aminotransferase: NIES932_29550.
